Cobalamine/B12 biosynthesis in Labilithrix luteola DSM 27648

Genome GCF_001263205.1 (Myxococcota); 5 of 24 orthologous groups present.

- CysG, Uroporphyrinogen-III C-methyltransferase (COG0007; EC 2.1.1.107): AKJ09_RS30550 (WP_146651397.1, 510 aa), AKJ09_RS54640 (WP_240488363.1, 272 aa)
  uroporphyrinogen III + 2 S-adenosyl-L-methionine = precorrin-2 + 2 S-adenosyl-L-homocysteine + H(+)
- CobL, Precorrin-6B methylase 2 (COG2242; EC 2.1.1.132): AKJ09_RS05505 (WP_146646127.1, 252 aa)
  precorrin-6B + 2 S-adenosyl-L-methionine = precorrin-8X + 2 S-adenosyl-L-homocysteine + CO2 + 3 H(+)
- PduO, Cob(II)alamin adenosyltransferase (COG2096; EC 2.5.1.17): AKJ09_RS29980 (WP_146651290.1, 185 aa)
  (1) 2 cob(II)alamin + reduced [electron-transfer flavoprotein] + 2 ATP = 2 adenosylcob(III)alamin + 2 triphosphate + oxidized [electron-transfer flavoprotein] + 3 H(+). (2) 2 cob(II)yrinate a,c diamide + reduced [electron-transfer flavoprotein] + 2 ATP = 2 adenosylcob(III)yrinate a,c-diamide + 2 triphosphate + oxidized [electron-transfer flavoprotein] + 3 H(+)
- CobS, Cobalamin synthase CobS (adenosylcobinamide-GDP ribazoletransferase) (COG0368; EC 2.7.8.26): AKJ09_RS40390 (WP_240488789.1, 283 aa)
  (1) alpha-ribazole + adenosylcob(III)inamide-GDP = adenosylcob(III)alamin + GMP + H(+). (2) alpha-ribazole 5'-phosphate + adenosylcob(III)inamide-GDP = adenosylcob(III)alamin 5'-phosphate + GMP + H(+)
- CobT, NaMN:DMB phosphoribosyltransferase (COG2038; EC 2.4.2.21): AKJ09_RS40385 (WP_169928256.1, 586 aa)
  5,6-dimethylbenzimidazole + nicotinate beta-D-ribonucleotide = alpha-ribazole 5'-phosphate + nicotinate + H(+)
Not found in this genome: CobF (COG2243), CobJ (COG1010), CobM (COG2875), CobK (COG2099), CobL (COG2241), CobH (COG2082), CobB (COG1797), CobN (COG1429), CobT2 (COG4547), BtuR (COG2109), CobQ (COG1492), CbiB (COG1270), CobY (COG2266), CobU (COG2087), CbiK (COG4822), SirB (COG2138), CbiG (COG2073), CbiD (COG1903), CbiZ (COG1865)
